One subsystem of EMBL GEMs Corynebacterium sputi DSM 45148, a genome-scale metabolic model of Corynebacterium sputi DSM 45148: 34 reactions.
The model file names no subsystems; reactions are grouped by the subsystem or pathway that their identifiers have in BiGG, VMH, KEGG or MetaCyc, so a group may be only a fragment of its pathway.

1. LalaDgluMdap (tripeptide) transport via diffusion (extracellular to periplasm)
   L-alanine-D-glutamate-meso-2,6-diaminoheptanedioate [extracellular space] <=> L-alanine-D-glutamate-meso-2,6-diaminoheptanedioate [periplasm]

2. LalaDgluMdapDala (pentapeptide) transport via diffusion (extracellular to periplasm)
   L-alanine-D-glutamate-meso-2,6-diaminoheptanedioate-D-alanine [extracellular space] <=> L-alanine-D-glutamate-meso-2,6-diaminoheptanedioate-D-alanine [periplasm]

3. N-Acetyl-D-glucosamine transport via diffusion (extracellular to periplasm)
   N-Acetyl-D-glucosamine [extracellular space] <=> N-Acetyl-D-glucosamine [periplasm]

4. Allantoin transport via diffusion (extracellular to periplasm)
   Allantoin [extracellular space] <=> Allantoin [periplasm]

5. GlcNAc-anhMurNAc transport via diffusion (extracellular to periplasm)
   N-Acetyl-D-glucosamine(anhydrous)N-Acetylmuramic acid [extracellular space] <=> N-Acetyl-D-glucosamine(anhydrous)N-Acetylmuramic acid [periplasm]

6. L-arabinose transport via diffusion (extracellular to periplasm)
   L-Arabinose [extracellular space] <=> L-Arabinose [periplasm]

7. Arsenite transport via diffusion (extracellular to periplasm)
   Arsenite [extracellular space] <=> Arsenite [periplasm]

8. Calcium (Ca+2) transport via diffusion (extracellular to periplasm), EC 3.6.3.8
   Calcium [extracellular space] <=> Calcium [periplasm]

9. Cadmium (Cd+2) transport via diffusion (extracellular to periplasm)
   Cadmium [extracellular space] <=> Cadmium [periplasm]

10. Choline transport via diffusion (extracellular to periplasm)
   Choline [extracellular space] <=> Choline [periplasm]

11. D-Alanine transport via diffusion (extracellular to periplasm)
   D-Alanine [extracellular space] <=> D-Alanine [periplasm]

12. Decanoate transport via diffusion (extracellular to periplasm)
   Decanoate (n-C10:0) [extracellular space] <=> Decanoate (n-C10:0) [periplasm]

13. Ethanesulfonate transport via diffusion (extracellular to periplasm)
   Ethanesulfonate [extracellular space] <=> Ethanesulfonate [periplasm]

14. Formamide transport via diffusion extracellular to periplasm
   Formamide [extracellular space] <=> Formamide [periplasm]

15. D-fructose transport via diffusion (extracellular to periplasm)
   D-Fructose [extracellular space] <=> D-Fructose [periplasm]

16. Fumarate transport via diffusion (extracellular to periplasm)
   Fumarate [extracellular space] <=> Fumarate [periplasm]

17. Glucose transport via diffusion (extracellular to periplasm)
   D-Glucose [extracellular space] <=> D-Glucose [periplasm]

18. Glycerol-3-phosphate transport via diffusion (extracellular to periplasm)
   Glycerol 3-phosphate [extracellular space] <=> Glycerol 3-phosphate [periplasm]

19. H2O transport via diffusion (extracellular to periplasm)
   H2O [extracellular space] <=> H2O [periplasm]
   Genes: none (spontaneous)

20. Mercury (Hg+2) transport via diffusion (extracellular to periplasm)
   Hg2+ [extracellular space] <=> Hg2+ [periplasm]

21. Hexanoate transport via diffusion (extracellular to periplasm)
   Hexanoate (n-C6:0) [extracellular space] <=> Hexanoate (n-C6:0) [periplasm]

22. Isethionate transport via diffusion (extracellular to periplasm)
   Isethionic acid [extracellular space] <=> Isethionic acid [periplasm]

23. Potassium transport via diffusion (extracellular to periplasm)
   Potassium [extracellular space] <=> Potassium [periplasm]

24. Manganese (Mn+2) transport via diffusion (extracellular to periplasm)
   Mn2+ [extracellular space] <=> Mn2+ [periplasm]

25. Methanesulfonate transport via diffusion (extracellular to periplasm)
   Methanesulfonate [extracellular space] <=> Methanesulfonate [periplasm]

26. Ammonia transport via diffusion (extracellular to periplasm)
   Ammonium [extracellular space] <=> Ammonium [periplasm]
   Genes: none (spontaneous)

27. Octanoate transport via diffusion (extracellular to periplasm)
   Octanoate (n-C8:0) [extracellular space] <=> Octanoate (n-C8:0) [periplasm]

28. Phosphate transport via diffusion (extracellular to periplasm)
   Phosphate [extracellular space] <=> Phosphate [periplasm]

29. Propionate transport via diffusion
   Propionate (n-C3:0) [extracellular space] <=> Propionate (n-C3:0) [periplasm]

30. Shikimate transport via diffusion (extracellular to periplasm)
   Shikimate [extracellular space] <=> Shikimate [periplasm]

31. Succinate transport via diffusion (extracellular to periplasm)
   Succinate [extracellular space] <=> Succinate [periplasm]

32. Taurine transport via diffusion (extracellular to periplasm)
   Taurine [extracellular space] <=> Taurine [periplasm]

33. L-threonine transport via diffusion (extracellular to periplasm)
   L-Threonine [extracellular space] <=> L-Threonine [periplasm]

34. Zinc (Zn+2) transport via diffusion (extracellular to periplasm)
   Zinc [extracellular space] <=> Zinc [periplasm]

Subsystem: Transport, Outer Membrane Porin